Glycolysis / Gluconeogenesis - Achromobacter mucicolens
KEGG pathway amui00010
Organism: Achromobacter mucicolens (Prokaryotes > Bacteria > Betaproteobacteria > Achromobacter)
Projected from a reference pathway through KEGG orthologs, so not all of it need apply to this organism.
Only part of this genome's gene assignments is listed here.
Class: Metabolism > Carbohydrate metabolism

[Gluconeogenesis, oxaloacetate => fructose-6P (module M00003, complete in this genome)]
1. Oxaloacetate => Phosphoenolpyruvate. Reaction R00431 or R00726 or R00341.
2. Phosphoenolpyruvate <=> 2-Phospho-D-glycerate. 2-Phospho-D-glycerate <=> Phosphoenolpyruvate + H2O (R00658, EC 4.2.1.11). Catalysed by enolase 1/2/3: eno (PE062_03290).
3. 2-Phospho-D-glycerate <=> 3-Phospho-D-glycerate (R01518, EC 5.4.2.11). Catalysed by 2,3-bisphosphoglycerate-dependent phosphoglycerate mutase: gpmA (PE062_21915); 2,3-bisphosphoglycerate-dependent phosphoglycerate mutase: PE062_16635.
4. 3-Phospho-D-glycerate <=> 3-Phospho-D-glyceroyl phosphate. Reaction R01512.
5. 3-Phospho-D-glyceroyl phosphate <=> D-Glyceraldehyde 3-phosphate. D-Glyceraldehyde 3-phosphate + Orthophosphate + NAD+ <=> 3-Phospho-D-glyceroyl phosphate + NADH + H+ (R01061, EC 1.2.1.12). Catalysed by glyceraldehyde 3-phosphate dehydrogenase (phosphorylating): gap (PE062_17095).
6. D-Glyceraldehyde 3-phosphate <=> Glycerone phosphate (R01015, EC 5.3.1.1). Catalysed by triosephosphate isomerase (TIM): tpiA (PE062_02205).
7. Glycerone phosphate + D-Glyceraldehyde 3-phosphate <=> D-Fructose 1,6-bisphosphate. D-Fructose 1,6-bisphosphate <=> Glycerone phosphate + D-Glyceraldehyde 3-phosphate (R01068, EC 4.1.2.13). Catalysed by fructose-bisphosphate aldolase, class II: fba (PE062_16930).
8. D-Fructose 1,6-bisphosphate => D-Fructose 6-phosphate. D-Fructose 1,6-bisphosphate + H2O <=> D-Fructose 6-phosphate + Orthophosphate (R00762, EC 3.1.3.11). Catalysed by fructose-1,6-bisphosphatase I: PE062_04545.

[Pyruvate oxidation, pyruvate => acetyl-CoA (module M00307, complete in this genome)]
1. Pyruvate + Thiamin diphosphate => 2-(alpha-Hydroxyethyl)thiamine diphosphate. Pyruvate + Thiamin diphosphate <=> 2-(alpha-Hydroxyethyl)thiamine diphosphate + CO2 (R00014, EC 1.2.4.1). Catalysed by pyruvate dehydrogenase E1 component: mdeB (PE062_03440), aceE (PE062_07260).
2. 2-(alpha-Hydroxyethyl)thiamine diphosphate + Enzyme N6-(lipoyl)lysine <=> [Dihydrolipoyllysine-residue acetyltransferase] S-acetyldihydrolipoyllysine + Thiamin diphosphate (R03270, EC 1.2.4.1). Catalysed by pyruvate dehydrogenase E1 component: mdeB, aceE.
3. [Dihydrolipoyllysine-residue acetyltransferase] S-acetyldihydrolipoyllysine <=> Acetyl-CoA + Enzyme N6-(dihydrolipoyl)lysine. Acetyl-CoA + Enzyme N6-(dihydrolipoyl)lysine <=> CoA + [Dihydrolipoyllysine-residue acetyltransferase] S-acetyldihydrolipoyllysine (R02569, EC 2.3.1.12). Catalysed by pyruvate dehydrogenase E2 component (dihydrolipoyllysine-residue acetyltransferase): PE062_21325.
* Alternative to steps 1-3: Pyruvate => Acetyl-CoA. Pyruvate + CoA + NAD+ <=> Acetyl-CoA + CO2 + NADH + H+ (R00209, EC 1.2.1.104). Catalysed by pyruvate dehydrogenase E1 component: mdeB, aceE; dihydrolipoyl dehydrogenase: PE062_09010, lpdA (PE062_21330); pyruvate dehydrogenase E2 component (dihydrolipoyllysine-residue acetyltransferase): PE062_21325.
4. Enzyme N6-(dihydrolipoyl)lysine <=> Enzyme N6-(lipoyl)lysine. Enzyme N6-(dihydrolipoyl)lysine + NAD+ <=> Enzyme N6-(lipoyl)lysine + NADH + H+ (R07618, EC 1.8.1.4). Catalysed by dihydrolipoyl dehydrogenase: PE062_09010, lpdA.

[Glycolysis (Embden-Meyerhof pathway), glucose => pyruvate (module M00001, partly present)]
1. alpha-D-Glucose => alpha-D-Glucose 6-phosphate. Reaction R01786 or R02189 or R09085.
2. alpha-D-Glucose 6-phosphate <=> D-Fructose 6-phosphate (R13199, EC 5.3.1.9). Catalysed by glucose-6-phosphate isomerase: pgi (PE062_14420), pgi (PE062_19765).
3. D-Fructose 6-phosphate => D-Fructose 1,6-bisphosphate. Reaction R00756 or R05805.
4. D-Fructose 1,6-bisphosphate <=> Glycerone phosphate + D-Glyceraldehyde 3-phosphate. Reaction R01068 (fba), as in step 7 of module M00003.
5. Glycerone phosphate <=> D-Glyceraldehyde 3-phosphate. Reaction R01015 (tpiA), as in step 6 of module M00003.
6. D-Glyceraldehyde 3-phosphate <=> 3-Phospho-D-glyceroyl phosphate. Reaction R01061 (gap), as in step 5 of module M00003.
7. 3-Phospho-D-glyceroyl phosphate <=> 3-Phospho-D-glycerate. Reaction R01512.
8. 3-Phospho-D-glycerate <=> 2-Phospho-D-glycerate. Reaction R01518 (gpmA, PE062_16635), as in step 3 of module M00003.
9. 2-Phospho-D-glycerate <=> Phosphoenolpyruvate. Reaction R00658 (eno), as in step 2 of module M00003.
10. Phosphoenolpyruvate => Pyruvate. ATP + Pyruvate <=> ADP + Phosphoenolpyruvate (R00200, EC 2.7.1.40). Catalysed by pyruvate kinase: pyk (PE062_00870).

[Further reactions]
* alpha-D-Glucose <=> beta-D-Glucose (R01602, EC 5.1.3.3). Catalysed by aldose 1-epimerase: PE062_15030.
* alpha-D-Glucose 6-phosphate <=> beta-D-Glucose 6-phosphate (R02739, EC 5.3.1.9). Catalysed by glucose-6-phosphate isomerase: pgi.
* alpha-D-Glucose 6-phosphate <=> beta-D-Fructose 6-phosphate (R02740, EC 5.3.1.9). Catalysed by glucose-6-phosphate isomerase: pgi.
* Pyruvate <=> Phosphoenolpyruvate. ATP + Pyruvate + H2O <=> AMP + Phosphoenolpyruvate + Orthophosphate (R00199, EC 2.7.9.2). Catalysed by pyruvate, water dikinase: ppsA (PE062_07815).
* Acetyl-CoA => Acetate. ATP + Acetate + CoA <=> ADP + Acetyl-CoA + Orthophosphate (R00229, EC 6.2.1.13). Catalysed by acetate---CoA ligase (ADP-forming): PE062_14145, PE062_20470.
* Acetaldehyde <=> Acetate. Acetaldehyde + NADP+ + H2O <=> Acetate + NADPH + H+ (R00711, EC 1.2.1.-). Catalysed by aldehyde dehydrogenase: PE062_25690.
* Ethanol <=> Acetaldehyde. Ethanol + NAD+ <=> Acetaldehyde + NADH + H+ (R00754, EC 1.1.1.1). Catalysed by alcohol dehydrogenase, propanol-preferring: adhP (PE062_16760).
* D-Glucose 1-phosphate <=> alpha-D-Glucose 6-phosphate (R00959, EC 5.4.2.2). Catalysed by phosphomannomutase / phosphoglucomutase: PE062_14425.

[Modules complete in this genome]
* Glycolysis, core module involving three-carbon compounds (M00002)
* Gluconeogenesis, oxaloacetate => fructose-6P (M00003)
* Pyruvate oxidation, pyruvate => acetyl-CoA (M00307)
